UMP biosynthesis via de novo pathway in Ezakiella coagulans

Class: Pyrimidine metabolism. Proteins placed by automatic annotation (unreviewed entries).

Sub-pathway: (S)-dihydroorotate from bicarbonate
Step 2 of 3: aspartate carbamoyltransferase (EC 2.1.3.2). Genes: pyrB (C7381_103100, A0A2U1E4T4)
  carbamoyl phosphate + L-aspartate = N-carbamoyl-L-aspartate + phosphate + H(+) [RHEA:20013]

Sub-pathway: UMP from orotate
Step 1 of 2: orotate phosphoribosyltransferase (EC 2.4.2.10). Genes: pyrE (C7381_10395, A0A2U1E4J3)
  orotidine 5'-phosphate + diphosphate = orotate + 5-phospho-alpha-D-ribose 1-diphosphate [RHEA:10380]
Step 2 of 2: orotidine-5'-phosphate decarboxylase (EC 4.1.1.23). Genes: pyrF (C7381_10398, A0A2U1E4I9)
  orotidine 5'-phosphate + H(+) = UMP + CO2 [RHEA:11596]

Not placed at a step:
Member. Genes: pyrD (C7381_10396, A0A2U1E4H8)
  (S)-dihydroorotate + A = orotate + AH2 [RHEA:18073]
Other members. Genes: pyrK (C7381_10397, A0A2U1E5A0)
